Mycolic acid biosynthesis in Actinoplanes digitatis

Class: Lipid metabolism. Proteins placed by automatic annotation (unreviewed entries).

Member: enoyl-[acyl-carrier-protein] reductase (NADH) (EC 1.3.1.9). Genes: BJ971_005828 (A0A7W7I2P7)
  a 2,3-saturated acyl-[ACP] + NAD(+) = a (2E)-enoyl-[ACP] + NADH + H(+) [RHEA:10240]
